Oxidative Phosphorylation in Legionella jordanis BL 540
Subsystem of EMBL GEMs Legionella jordanis BL 540, a genome-scale metabolic model of Legionella jordanis BL 540. It holds 17 reactions and 26 genes.
The model file names no subsystems; reactions are grouped by the subsystem or pathway that their identifiers have in BiGG, VMH, KEGG or MetaCyc, so a group may be only a fragment of its pathway.

- 2 H+ [cytosol] + 0.5 O2 [cytosol] + Ubiquinol-8 [cytosol] -> H2O [cytosol] + Ubiquinone-8 [cytosol] + 2 H+ [extracellular space]. Cytochrome oxidase bd (ubiquinol-8: 2 protons), encoded by WP_058470157.1 and WP_058470158.1.
- 2 H+ [cytosol] + 0.5 O2 [cytosol] + Ubiquinol-8 [cytosol] -> H2O [cytosol] + Ubiquinone-8 [cytosol] + 2 H+ [periplasm]. Cytochrome oxidase bd (ubiquinol-8: 2 protons) (periplasm), encoded by (WP_058470054.1 and WP_058470055.1) or (WP_058470157.1 and WP_058470158.1).
- Glycerol 3-phosphate + Ubiquinone-8 -> Dihydroxyacetone phosphate + Ubiquinol-8 in the cytosol. Glycerol-3-phosphate dehydrogenase (ubiquinone-8), encoded by WP_058470028.1.
- Ubiquinone-8 [cytosol] + D-Glucose [periplasm] + H2O [periplasm] -> Ubiquinol-8 [cytosol] + D-Gluconate [periplasm] + H+ [periplasm]. Glucose dehydrogenase (ubiquinone-8 as acceptor) (periplasm), encoded by WP_058472101.1.
- H+ + Nicotinamide adenine dinucleotide - reduced + Ubiquinone-8 -> Nicotinamide adenine dinucleotide + Ubiquinol-8 in the cytosol. NADH dehydrogenase (ubiquinone-8 ), encoded by WP_058472189.1.
- 2-Demethylmenaquinone 8 + H+ + Nicotinamide adenine dinucleotide - reduced -> 2-Demethylmenaquinol 8 + Nicotinamide adenine dinucleotide in the cytosol. NADH dehydrogenase (demethylmenaquinone-8 & 0 protons), encoded by WP_058472189.1.
- H+ + Nicotinamide adenine dinucleotide phosphate - reduced + Ubiquinone-8 -> Nicotinamide adenine dinucleotide phosphate + Ubiquinol-8 in the cytosol. NADPH Quinone Reductase (Ubiquinone-8), encoded by WP_058470107.1.
- Nicotinamide adenine dinucleotide + Nicotinamide adenine dinucleotide phosphate - reduced -> Nicotinamide adenine dinucleotide - reduced + Nicotinamide adenine dinucleotide phosphate in the cytosol. NAD transhydrogenase (EC 1.6.1.3), encoded by WP_058469685.1 and WP_058469687.1.
- H+ + Nicotinamide adenine dinucleotide phosphate - reduced + Ubiquinone -> Nicotinamide adenine dinucleotide phosphate + Ubiquinol in the cytosol. QRr, encoded by WP_058470796.1.
- Ubiquinone-8 + Succinate -> Fumarate + Ubiquinol-8 in the cytosol. Succinate dehydrogenase (irreversible), encoded by WP_058471855.1 and WP_058471856.1 and WP_058471857.1 and WP_058471858.1.
- Nicotinamide adenine dinucleotide - reduced [cytosol] + Nicotinamide adenine dinucleotide phosphate [cytosol] + 2 H+ [extracellular space] -> 2 H+ [cytosol] + Nicotinamide adenine dinucleotide [cytosol] + Nicotinamide adenine dinucleotide phosphate - reduced [cytosol]. NAD(P) transhydrogenase (EC 1.6.1.1), encoded by WP_058469685.1 and WP_058469687.1.
- Nicotinamide adenine dinucleotide - reduced [cytosol] + Nicotinamide adenine dinucleotide phosphate [cytosol] + 2 H+ [periplasm] -> 2 H+ [cytosol] + Nicotinamide adenine dinucleotide [cytosol] + Nicotinamide adenine dinucleotide phosphate - reduced [cytosol]. NAD(P) transhydrogenase (periplasm) (EC 1.6.1.1), encoded by WP_058469685.1 and WP_058469687.1.
- H+ + Nicotinamide adenine dinucleotide phosphate - reduced + Oxidized thioredoxin -> Nicotinamide adenine dinucleotide phosphate + Reduced thioredoxin in the cytosol. Thioredoxin reductase (NADPH) (EC 1.8.1.9), encoded by WP_058470031.1 or WP_058470109.1 or WP_058470332.1 or (WP_058470031.1 and WP_058470332.1) or (WP_058470332.1 and WP_058471671.1).
- 0.5 O2 + 2 Ferrocytochrome c C42H53FeN8O6S2 -> H2O + 2 Ferricytochrome c in the cytosol. CYO1b, encoded by WP_058471543.1 and WP_058471544.1 and WP_058471545.1 and WP_058472235.1.
- 2 H+ [cytosol] + Ubiquinol-8 [cytosol] + 2 Ferricytochrome c [cytosol] -> Ubiquinone-8 [cytosol] + 2 H+ [periplasm] + 2 Ferrocytochrome c C42H53FeN8O6S2 [cytosol]. CYO1 KT, encoded by WP_058471280.1 and WP_058471281.1 and WP_058471282.1.
- 2 H+ [cytosol] + Menaquinol 8 [cytosol] + 0.5 O2 [cytosol] -> H2O [cytosol] + Menaquinone 8 [cytosol] + 2 H+ [periplasm]. Cytochrome oxidase bd (menaquinol-8: 2 protons) (periplasm), encoded by WP_058470157.1 and WP_058470158.1.
- H+ + Menaquinone 8 + Nicotinamide adenine dinucleotide - reduced -> Menaquinol 8 + Nicotinamide adenine dinucleotide in the cytosol. NADH dehydrogenase (menaquinone-8 & 0 protons), encoded by WP_058472189.1.

Genes: WP_058471543.1, WP_058471544.1, WP_058471545.1, WP_058472235.1, WP_058471280.1, WP_058471281.1, WP_058471282.1, WP_058470157.1, WP_058470158.1, WP_058470054.1, WP_058470055.1, WP_058470028.1, WP_058472101.1, WP_058472189.1, WP_058470107.1, WP_058469685.1, WP_058469687.1, WP_058470796.1, WP_058471855.1, WP_058471856.1, WP_058471857.1, WP_058471858.1, WP_058470031.1, WP_058470109.1, WP_058470332.1, WP_058471671.1